Organism: Marchantia polymorpha
Source: MapMan bin assignment (MapMan store resource 538)

Genes assigned to this bin (1):
- mapoly0165s0011

MapMan bin: Solute transport > carrier-mediated transport > DMT superfamily > NST-TPT group > nucleotide sugar transporter (UTR6)
Identifier: 24.2.1.1.6
Parent bin: Solute transport > carrier-mediated transport > DMT superfamily > NST-TPT group
